L-valine degradation in Methylobacterium aquaticum

Class: Amino-acid degradation. Proteins placed by automatic annotation (unreviewed entries).

Member: 3-hydroxyisobutyrate dehydrogenase (EC 1.1.1.31). Genes: mmsB (Maq22A_1p37805, A0A0C6FN30), VP06_18390 (A0A0J6SEF1)
  3-hydroxy-2-methylpropanoate + NAD(+) = 2-methyl-3-oxopropanoate + NADH + H(+) [RHEA:17681]
